Organism: Chara braunii
Source: MapMan bin assignment (PLAZA 5.0)

Guanylyltransferase (1):
CBR_g11164

MapMan bin: RNA processing > RNA modification > histidine-tRNA maturation
Identifier: 16.5.10
Parent bin: RNA processing > RNA modification
Child terms with annotated genes: RNA processing > RNA modification > histidine-tRNA maturation > histidine-tRNA guanylyltransferase (ICA) (1)
